Virion - Hepatitis viruses - Rhododendron vialii
KEGG pathway rvl03272
Organism: Rhododendron vialii (Eukaryotes > Plants > Eudicots > Heath family)
Projected from a reference pathway through KEGG orthologs, so not all of it need apply to this organism.
Class: Genetic Information Processing > Information processing in viruses

## Genes
131319803: uncharacterized protein LOC131319803 [K01278; EC 3.4.14.5]
131302071: vacuolar-sorting protein BRO1 [K12200]
131299269: ESCRT-related protein CHMP1B-like [K12197]
131309894: ESCRT-related protein CHMP1B [K12197]
131320102: vacuolar protein sorting-associated protein 32 homolog 2 [K12194]
131325916: vacuolar protein sorting-associated protein 32 homolog 2-like [K12194]
131333370: vacuolar protein sorting-associated protein 32 homolog 2-like [K12194]
131312666: uncharacterized protein LOC131312666 isoform X1 [K15053]
131312621: protein SUPPRESSOR OF K(+) TRANSPORT GROWTH DEFECT 1-like isoform X1 [K12196]
131329543: protein SUPPRESSOR OF K(+) TRANSPORT GROWTH DEFECT 1 isoform X1 [K12196]
131310653: protein ELC-like [K12183]
131313583: protein ELC-like [K12183]
131334808: protein ELC-like [K12183]
